One subsystem of EMBL GEMs Globicatella sulfidifaciens DSM 15739, a genome-scale metabolic model of Globicatella sulfidifaciens DSM 15739: 6 reactions and 5 genes.
The model file names no subsystems; reactions are grouped by the subsystem or pathway that their identifiers have in BiGG, VMH, KEGG or MetaCyc, so a group may be only a fragment of its pathway.

1. L-alanine dehydrogenase, EC 1.4.1.1
   L-Alanine + H2O + NAD+ → H+ + NADH + Ammonium + Pyruvate  (cytosol)
   Genes: WP_078756505.1

2. Carboxyspermidine dehydrogenase, EC 1.5.1.43
   L-Aspartate 4-semialdehyde + H+ + NADPH + Putrescine → H2O + NADP+ + Carboxyspermidine  (cytosol)
   Genes: WP_078756310.1

3. Carboxynorspermidine decarboxylase, EC 4.1.1.96
   H+ + Carboxyspermidine → CO2 + Spermidine  (cytosol)
   Genes: WP_078756311.1

4. Phenylacetate-CoA ligase (hydroxyphenylacetate), EC 6.2.1.-
   ATP + CoA + 4-Hydroxyphenylacetate → AMP + Diphosphate + 4 Hydroxyphenylacetyl CoA C29H42N7O18P3S  (cytosol)
   Genes: WP_078755441.1

5. Pyridoxal-5-phosphate synthase
   Glyceraldehyde 3-phosphate + L-Glutamine + Alpha-D-Ribose 5-phosphate → L-Glutamate + H+ + 3 H2O + Phosphate + Pyridoxal 5'-phosphate  (cytosol)

6. Ornithine transacetylase, EC 2.3.1.35
   N2-Acetyl-L-ornithine + L-Glutamate ⇌ N-Acetyl-L-glutamate + Ornithine  (cytosol)
   Genes: WP_078756301.1

Genes: WP_078756505.1, WP_078756311.1, WP_078756310.1, WP_078756301.1, WP_078755441.1

Subsystem: Amino Acid Metabolism